Protein biosynthesis > ribosome biogenesis > rRNA biosynthesis > ITS2 rRNA removal > polynucleotide kinase (GRC3)
Arabidopsis thaliana, MapMan bin assignment (PLAZA 5.0)

Identifier: 17.1.1.9.2
Parent bin: Protein biosynthesis > ribosome biogenesis > rRNA biosynthesis > ITS2 rRNA removal

Genes assigned to this bin (1):
- AT5G11010 (Pre-mRNA cleavage complex II protein family)
